Glycolysis in Rodentibacter mrazii

Class: Carbohydrate degradation. Proteins placed by automatic annotation (unreviewed entries).

Sub-pathway: D-glyceraldehyde 3-phosphate and glycerone phosphate from D-glucose
Step 2 of 4: glucose-6-phosphate isomerase (EC 5.3.1.9). Genes: pgi (BKK47_00210, A0A1V3IKE6)
  alpha-D-glucose 6-phosphate = beta-D-fructose 6-phosphate [RHEA:11816]
Step 3 of 4: 6-phosphofructokinase (EC 2.7.1.11). Genes: pfkA (BKK47_04130, A0A1V3IHQ6)
  beta-D-fructose 6-phosphate + ATP = beta-D-fructose 1,6-bisphosphate + ADP + H(+) [RHEA:16109]
Step 4 of 4: fructose-bisphosphate aldolase (EC 4.1.2.13). Genes: BKK47_07915 (A0A1V3IF03)
  beta-D-fructose 1,6-bisphosphate = D-glyceraldehyde 3-phosphate + dihydroxyacetone phosphate [RHEA:14729]

Sub-pathway: D-glyceraldehyde 3-phosphate from glycerone phosphate
Step 1 of 1: triose-phosphate isomerase (EC 5.3.1.1). Genes: tpiA (BKK47_12005, A0A1V3I732)
  D-glyceraldehyde 3-phosphate = dihydroxyacetone phosphate [RHEA:18585]

Sub-pathway: pyruvate from D-glyceraldehyde 3-phosphate
Step 2 of 5: phosphoglycerate kinase (EC 2.7.2.3). Genes: pgk (BKK47_07910, A0A1V3IE75)
  (2R)-3-phosphoglycerate + ATP = (2R)-3-phospho-glyceroyl phosphate + ADP [RHEA:14801]
Step 4 of 5: phosphopyruvate hydratase (EC 4.2.1.11). Genes: eno (BKK47_06580, A0A1V3IFP5)
  (2R)-2-phosphoglycerate = phosphoenolpyruvate + H2O [RHEA:10164]
Step 5 of 5: pyruvate kinase (EC 2.7.1.40). Genes: BKK47_00195 (A0A1V3IK75)
  pyruvate + ATP = phosphoenolpyruvate + ADP + H(+) [RHEA:18157]
